One subsystem of AGORA2 Bifidobacterium thermacidophilum subsp thermacidophilum DSM 15837, a genome-scale metabolic model of Bifidobacterium thermacidophilum subsp thermacidophilum DSM 15837, version 2.01: 4 reactions and 3 genes.

1. Adenine Phosphoribosyltransferase, EC 2.4.2.7, 2.4.2.8
   Adenine + 5-Phospho-alpha-D-ribose 1-diphosphate => AMP + Diphosphate  (cytosol)
   Genes: g.239981.CDS.1703

2. Guanine Phosphoribosyltransferase, EC 2.4.2.22, 2.4.2.7, 2.4.2.8
   Guanine + 5-Phospho-alpha-D-ribose 1-diphosphate => GMP + Diphosphate  (cytosol)
   Genes: g.239981.CDS.371

3. Hypoxanthine Phosphoribosyltransferase (Hypoxanthine), EC 2.4.2.8
   Hypoxanthine + 5-Phospho-alpha-D-ribose 1-diphosphate => IMP + Diphosphate  (cytosol)
   Genes: g.239981.CDS.371

4. uracil phosphoribosyltransferase, EC 2.4.2.9
   5-Phospho-alpha-D-ribose 1-diphosphate + uracil => Diphosphate + UMP  (cytosol)
   Genes: unknown gene and g.239981.CDS.1686

Subsystem: Nucleotide salvage pathway